Solute transport > primary active transport > ABC superfamily > ABC1 family > subfamily ABCC transporter
Vanilla planifolia, MapMan bin assignment (PLAZA 5.0)

Identifier: 24.1.3.1.2
Parent bin: Solute transport > primary active transport > ABC superfamily > ABC1 family

Genes assigned to this bin (9):
- HPP92_000530
- HPP92_000662
- HPP92_000684
- HPP92_005510
- HPP92_015868
- HPP92_020912
- HPP92_021810
- HPP92_025223
- HPP92_025820
